Mineral absorption - Bos mutus (wild yak)
KEGG pathway bom04978
Organism: Bos mutus (wild yak) (Eukaryotes > Animals > Mammals > Artiodactyla)
Genes are placed on KEGG's reference pathway by orthology. The organism may not use every step.
Class: Organismal Systems > Digestive system

Interactions and regulation (reference wiring, genes placed by orthology):
  Key: -> activation, -| inhibition, => induced expression, =| repressed expression, --- binding, -+- dissociation, ..> indirect effect, -/- lost interaction, ... state change.
  Calcitriol --- VDR
  VDR => SLC34A1/SLC34A3/SLC34A2; TRPV6; S100G; ATP2B3 group (ATP2B3, ATP2B4, ATP2B2, ATP2B1); SLC8A1/SLC8A3/SLC8A2
  Calcium cation --- S100G
  S100G -+- Calcium cation
  Copper --- 102278728 [MT1_2] group (102278728 [MT1_2], 102279002 [MT1_2], 102279288 [MT1_2], 102279580 [MT1_2])
  102278728 [MT1_2] group --- Zinc cation
  SLC40A1 --- HEPHL1/HEPH
  Fe3+ --- TF/102276607 [TF]
  Copper --- ATOX1

Genes:
  HMOX1 (102281265): heme oxygenase 1 [K00510; EC 1.14.14.18]
  102264724: ferritin heavy chain [K00522; EC 1.16.3.1]
  102267963: ferritin heavy chain [K00522; EC 1.16.3.1]
  102271110: ferritin heavy chain [K00522; EC 1.16.3.1]
  102271334: ferritin heavy chain [K00522; EC 1.16.3.1]
  102271391: ferritin heavy chain-like [K00522; EC 1.16.3.1]
  102271959: ferritin heavy chain [K00522; EC 1.16.3.1]
  FTH1 (102277133): ferritin heavy chain 1 [K00522; EC 1.16.3.1]
  102277920: ferritin heavy chain-like [K00522; EC 1.16.3.1]
  102279158: ferritin heavy chain-like [K00522; EC 1.16.3.1]
  102283089: ferritin heavy chain [K00522; EC 1.16.3.1]
  FXYD2 (102275041): FXYD domain containing ion transport regulator 2 [K01538]
  ATP1A3 (102270922): ATPase Na+/K+ transporting subunit alpha 3 [K01539; EC 7.2.2.13]
  ATP1A2 (102271837): ATPase Na+/K+ transporting subunit alpha 2 [K01539; EC 7.2.2.13]
  ATP1A4 (102272122): ATPase Na+/K+ transporting subunit alpha 4 [K01539; EC 7.2.2.13]
  ATP1A1 (102287260): ATPase Na+/K+ transporting subunit alpha 1 [K01539; EC 7.2.2.13]
  ATP1B1 (102270497): ATPase Na+/K+ transporting subunit beta 1 [K01540]
  ATP1B3 (102270637): ATPase Na+/K+ transporting subunit beta 3 [K01540]
  ATP1B2 (102272087): ATPase Na+/K+ transporting subunit beta 2 [K01540]
  ATP1B4 (102282617): ATPase Na+/K+ transporting family member beta 4 [K01540]
  TRPV6 (102271918): transient receptor potential cation channel subfamily V member 6 [K04975]
  TRPM6 (102283347): transient receptor potential cation channel subfamily M member 6 [K04981; EC 2.7.11.1]
  TRPM7 (102278251): transient receptor potential cation channel subfamily M member 7 [K04982; EC 2.7.11.1]
  CLCN2 (102276430): chloride channel 2 [K05011]
  SLC6A19 (102268976): solute carrier family 6 member 19 [K05334]
  SLC8A1 (102264471): sodium/calcium exchanger 1 isoform X3 [K05849]
  SLC8A3 (102268185): sodium/calcium exchanger 3 isoform X1 [K05849]
  SLC8A2 (102283501): sodium/calcium exchanger 2 [K05849]
  ATP2B3 (102269433): LOW QUALITY PROTEIN: plasma membrane calcium-transporting ATPase 3 [K05850; EC 7.2.2.10]
  ATP2B4 (102270847): plasma membrane calcium-transporting ATPase 4 isoform X5 [K05850; EC 7.2.2.10]
  ATP2B2 (102276558): plasma membrane calcium-transporting ATPase 2 isoform X1 [K05850; EC 7.2.2.10]
  ATP2B1 (102281006): plasma membrane calcium-transporting ATPase 1 isoform X1 [K05850; EC 7.2.2.10]
  ATOX1 (102264682): copper chaperone [K07213]
  CYBRD1 (102268926): cytochrome b reductase 1 [K08370; EC 7.2.1.3]
  VDR (102283144): vitamin D (1,25- dihydroxyvitamin D3) receptor [K08539]
  SLC9A3 (102274000): solute carrier family 9 member A3 [K12040]
  102268449: ferritin light chain [K13625]
  102271097: ferritin light chain-like [K13625]
  102272516: ferritin light chain [K13625]
  102273670: ferritin light chain [K13625]
  FTL (102279454): ferritin light chain [K13625]
  106701360: ferritin light chain-like [K13625]
  SLC26A3 (102274106): solute carrier family 26 member 3 [K14078]
  SLC5A1 (102280176): solute carrier family 5 member 1 [K14158]
  102283818: sodium/glucose cotransporter 1 [K14158]
  SLC46A1 (102275758): solute carrier family 46 member 1 [K14613]
  SLC34A1 (102270618): solute carrier family 34 member 1 [K14683]
  SLC34A3 (102274533): solute carrier family 34 member 3 [K14683]
  SLC34A2 (102278619): solute carrier family 34 member 2 [K14683]
  SLC40A1 (102278290): solute carrier family 40 member 1 [K14685]
  SLC31A1 (102280601): solute carrier family 31 member 1 [K14686]
  SLC30A1 (102269038): solute carrier family 30 member 1 [K14688]
  SLC26A6 (102273210): solute carrier family 26 member 6 [K14704]
  SLC26A9 (102264930): solute carrier family 26 member 9 [K14706]
  SLC39A4 (102272378): solute carrier family 39 member 4 [K14710]
  S100G (102266519): protein S100-G [K14734]
  HEPHL1 (102276350): hephaestin like 1 [K14735; EC 1.16.3.1]
  HEPH (102283115): hephaestin [K14735; EC 1.16.3.1]
  102276607: inhibitor of carbonic anhydrase [K14736]
  TF (102276879): transferrin [K14736]
  STEAP1 (102286457): STEAP family member 1 [K14737; EC 1.16.1.-]
  STEAP2 (102286739): STEAP2 metalloreductase [K14738; EC 1.16.1.-]
  102278728: uncharacterized protein [K14739]
  102279002: metallothionein-1B [K14739]
  102279288: metallothionein-1C [K14739]
  102279580: metallothionein-2 [K14739]
  ATP7A (102277252): ATPase copper transporting alpha [K17686; EC 7.2.2.8]
  ATP7B (102285974): ATPase copper transporting beta [K17686; EC 7.2.2.8]
  102271132: natural resistance-associated macrophage protein 2 [K21398]
  102272543: natural resistance-associated macrophage protein 2-like [K21398]
  SLC11A2 (102284658): solute carrier family 11 member 2 [K21398]
  HMOX2 (102274047): heme oxygenase 2 [K21418; EC 1.14.14.18]
